Tetrahydrofolate biosynthesis in Alectoria fallacina

Class: Cofactor biosynthesis. Proteins placed by automatic annotation (unreviewed entries).

Sub-pathway: 4-aminobenzoate from chorismate
Step 1 of 2: aminodeoxychorismate synthase (EC 2.6.1.85). Genes: ALECFALPRED_006113 (A0A8H3I0A3)
  chorismate + L-glutamine = 4-amino-4-deoxychorismate + L-glutamate [RHEA:11672]

Sub-pathway: 7,8-dihydrofolate from 2-amino-4-hydroxy-6-hydroxymethyl-7,8-dihydropteridine diphosphate and 4-aminobenzoate
Step 1 of 2: dihydropteroate synthase (EC 2.5.1.15); 2-amino-4-hydroxy-6-hydroxymethyldihydropteridine diphosphokinase (EC 2.7.6.3); dihydroneopterin aldolase (EC 4.1.2.25). Genes: FOL1_2 (ALECFALPRED_011044, A0A8H3F7R0)
  (7,8-dihydropterin-6-yl)methyl diphosphate + 4-aminobenzoate = 7,8-dihydropteroate + diphosphate [RHEA:19949]
  6-hydroxymethyl-7,8-dihydropterin + ATP = (7,8-dihydropterin-6-yl)methyl diphosphate + AMP + H(+) [RHEA:11412]
  7,8-dihydroneopterin = 6-hydroxymethyl-7,8-dihydropterin + glycolaldehyde [RHEA:10540]

Not placed at a step:
Other members. Genes: DFR1 (ALECFALPRED_002805, A0A8H3FG52)
